EMBL GEMs Lutibacter flavus DSM 27993: Tyrosine metabolism
Organism: Lutibacter flavus DSM 27993
6 reactions and 4 genes.
The model file names no subsystems; reactions are grouped by the subsystem or pathway that their identifiers have in BiGG, VMH, KEGG or MetaCyc, so a group may be only a fragment of its pathway.

reaction | equation | compartment | EC | gene rule | PMID
34HPPOR: 4 Hydroxyphenylpyruvateoxygen oxidoreductase | 3-(4-Hydroxyphenyl)pyruvate + O2 → CO2 + Homogentisate | cytosol | 1.13.11.27 | WP_089378680.1 | -
HGNTOR: Homogentisateoxygen 1 2 oxidoreductase  decyclizing | O2 + Homogentisate → H+ + 4 Maleylacetoacetate | cytosol | 1.13.11.5 | WP_089378681.1 | -
MACACI: Maleylacetoacetate isomerase | 4 Maleylacetoacetate → 4 Fumarylacetoacetate | cytosol | 5.2.1.2 | - | -
FUMAC: Fumarylacetoacetase | H2O + 4 Fumarylacetoacetate → Acetoacetate + Fumarate + H+ | cytosol | 3.7.1.2 | WP_089378678.1 | -
4C2HM6SADH: 4 carboxy 2 hydroxymuconate 6 semialdehyde dehydrogenase | H2O + NAD+ + 2-Hydroxy-5-carboxymethylmuconate-Semialdehyde → 2 H+ + NADH + 5-Carboxymethyl-2-hydroxymuconate | cytosol | 1.2.1.60 | - | -
HHDDI: 2-hydroxyhepta-2,4-diene-1,7-dioate isomerase | 2-Hydroxyhepta-2-4-dienedioate ⇌ 2-Oxohept-3-ene-1,7-dioate | cytosol | - | WP_089377392.1 | -